# Redox homeostasis > thiol-based redox regulation > thioredoxin activities > O-type thioredoxin

Organism: Fragaria vesca
Source: MapMan bin assignment (PLAZA 5.0)

Genes assigned to this bin (1):
- FvH4_3g12700

Identifier: 10.4.3.3
Parent bin: Redox homeostasis > thiol-based redox regulation > thioredoxin activities
